EMBL GEMs Serinicoccus chungangensis CD08 5: Transport, extracellular
Organism: Serinicoccus chungangensis CD08 5
37 reactions and 31 genes.
The model file names no subsystems; reactions are grouped by the subsystem or pathway that their identifiers have in BiGG, VMH, KEGG or MetaCyc, so a group may be only a fragment of its pathway.

1. Acetoacetate transport via proton symport (ACACt2)
   Acetoacetate [extracellular space] + H+ [extracellular space] <=> Acetoacetate [cytosol] + H+ [cytosol]
   Genes: WP_058891370.1

2. Acetaldehyde reversible transport (ACALDt)
   Acetaldehyde [extracellular space] <=> Acetaldehyde [cytosol]
   Genes: none (spontaneous)

3. L alanine reversible transport via proton symport (ALAt2r)
   L-Alanine [extracellular space] + H+ [extracellular space] <=> L-Alanine [cytosol] + H+ [cytosol]
   Genes: WP_058891745.1

4. Alanine-Sodium symporter (ALAt4)
   L-Alanine [extracellular space] + Sodium [extracellular space] => L-Alanine [cytosol] + Sodium [cytosol]
   Genes: WP_058891745.1

5. D arabinose reversible transport (ARAB_Dt)
   D Arabinose [extracellular space] <=> D Arabinose [cytosol]

6. L arganine reversible transport via proton symport (ARGt2r)
   L-Arginine [extracellular space] + H+ [extracellular space] => L-Arginine [cytosol] + H+ [cytosol]
   Genes: WP_058890378.1 or WP_058891138.1 or (WP_058890378.1 and WP_058891616.1)

7. ARGtiDF (ARGt5r)
   L-Arginine [extracellular space] <=> L-Arginine [cytosol]
   Genes: WP_058891890.1

8. Butyrate transport via proton symport, reversible (BUTt2r)
   Butyrate (n-C4:0) [extracellular space] + H+ [extracellular space] <=> Butyrate (n-C4:0) [cytosol] + H+ [cytosol]
   Genes: WP_058891370.1

9. Choline transport via proton symport (CHLt2)
   Choline [extracellular space] + H+ [extracellular space] <=> Choline [cytosol] + H+ [cytosol]
   Genes: WP_058891449.1

10. CO2 transporter via diffusion (CO2t)
   CO2 [extracellular space] <=> CO2 [cytosol]
   Genes: none (spontaneous)

11. Deoxycytidine transport in via proton symport (DCYTt2)
   Deoxycytidine [extracellular space] + H+ [extracellular space] => Deoxycytidine [cytosol] + H+ [cytosol]
   Genes: WP_058890448.1

12. Ethanolamine transport via diffusion  extracellular (ETHAt)
   Ethanolamine [extracellular space] <=> Ethanolamine [cytosol]

13. L-fucose transport via proton symport (FUCt)
   L-Fucose [extracellular space] + H+ [extracellular space] <=> L-Fucose [cytosol] + H+ [cytosol]
   Genes: WP_058892686.1

14. D-glucose transport in via proton symport (GLCt2)
   D-Glucose [extracellular space] + H+ [extracellular space] => D-Glucose [cytosol] + H+ [cytosol]
   Genes: WP_083518985.1

15. Glyceraldehyde facilitated diffusion (GLYALDt)
   D-Glyceraldehyde [extracellular space] <=> D-Glyceraldehyde [cytosol]
   Genes: WP_083519000.1

16. Glycerol transport via channel (GLYCt)
   Glycerol [cytosol] <=> Glycerol [extracellular space]
   Genes: WP_083519000.1

17. Guanine reversible transport via proton symport (GUAt2r)
   Guanine [extracellular space] + H+ [extracellular space] => Guanine [cytosol] + H+ [cytosol]
   Genes: WP_058892060.1

18. H2O transport via diffusion (H2Ot)
   H2O [extracellular space] <=> H2O [cytosol]
   Genes: none (spontaneous)

19. H2St
   Hydrogen sulfide [extracellular space] <=> Hydrogen sulfide [cytosol]
   Genes: none (spontaneous)

20. Hypoxanthine reversible transport via proton symport (HXANt2r)
   H+ [extracellular space] + Hypoxanthine [extracellular space] => H+ [cytosol] + Hypoxanthine [cytosol]
   Genes: WP_058892060.1

21. Potassium reversible transport  via proton symport (Kt2r)
   H+ [extracellular space] + Potassium [extracellular space] => H+ [cytosol] + Potassium [cytosol]
   Genes: WP_058889832.1 or WP_058892220.1

22. Lactose transport via proton symport (LCTSt)
   H+ [extracellular space] + Lactose [extracellular space] <=> H+ [cytosol] + Lactose [cytosol]

23. LYStiDF (LYSt5r)
   L-Lysine [extracellular space] <=> L-Lysine [cytosol]
   Genes: WP_058891890.1

24. Sodium proton antiporter  HNA is 11 (NAt3_1)
   Sodium [cytosol] + H+ [extracellular space] => H+ [cytosol] + Sodium [extracellular space]
   Genes: WP_058889679.1 or WP_058890411.1 or WP_058890466.1 or WP_058890468.1 or WP_058890469.1 or WP_058890691.1 or WP_058891309.1 or WP_058891659.1 or WP_058891955.1 or WP_083518689.1

25. Ammonia reversible transport (NH4t)
   Ammonium [extracellular space] <=> Ammonium [cytosol]
   Genes: WP_058892064.1 (can also be spontaneous)

26. NMN permease (NMNP)
   NMN [extracellular space] => NMN [cytosol]
   Genes: WP_083518782.1

27. O2 transport  diffusion (O2t)
   O2 [extracellular space] <=> O2 [cytosol]
   Genes: none (spontaneous)

28. Phosphate reversible transport via symport (PIt2r)
   H+ [extracellular space] + Phosphate [extracellular space] <=> H+ [cytosol] + Phosphate [cytosol]
   Genes: WP_058889900.1 or WP_058892675.1

29. Pantothenate reversible transport via proton symport (PNTOt2)
   H+ [extracellular space] + (R)-Pantothenate [extracellular space] <=> H+ [cytosol] + (R)-Pantothenate [cytosol]
   Genes: WP_058892660.1

30. L proline reversible transport via proton symport (PROt2r)
   H+ [extracellular space] + L-Proline [extracellular space] <=> H+ [cytosol] + L-Proline [cytosol]
   Genes: WP_058891975.1

31. SO4t4 2 (SO4t4_2)
   2 Sodium [extracellular space] + Sulfate [extracellular space] => 2 Sodium [cytosol] + Sulfate [cytosol]
   Genes: WP_058892675.1

32. Spermidine transport out via proton antiport (SPMDt3)
   Spermidine [cytosol] + H+ [extracellular space] => H+ [cytosol] + Spermidine [extracellular space]
   Genes: WP_058892193.1

33. Thiamine transport in via proton symport (THMt2)
   H+ [extracellular space] + Thiamin [extracellular space] => H+ [cytosol] + Thiamin [cytosol]

34. Urea transport via facilitate diffusion (UREAt)
   Urea [extracellular space] <=> Urea [cytosol]
   Genes: WP_083519000.1

35. Uridine transport in via proton symport (URIt2)
   H+ [extracellular space] + Uridine [extracellular space] => H+ [cytosol] + Uridine [cytosol]
   Genes: WP_058890448.1

36. Ornithine transport via diffusion (ORNt)
   Ornithine [extracellular space] <=> Ornithine [cytosol]
   Genes: WP_058891890.1

37. Putrescine/ornithine antiporter (PTRCORNt7)
   Ornithine [cytosol] + Putrescine [extracellular space] <=> Putrescine [cytosol] + Ornithine [extracellular space]